Photosystem I in Candidatus Filomicrobium marinum strain Y

Genome GCF_000981545.1 (Alphaproteobacteria); 1 of 17 orthologous groups present.

- Ycf37, Photosystem I assembly protein Ycf37, contains TPR repeats (COG5714): YBN1229_RS05505 (WP_139165289.1, 214 aa)
Not found in this genome: PsaA (COG5701), PsaB (COG5702), PsaC (COG5703), PsaD (COG5704), PsaE (COG5705), PsaF (COG5706), PsaI (COG5707), PsaJ (COG5708), PsaK (COG5709), PsaL (COG5710), PsaM (COG5711), Ycf4 (COG5712), Ycf3 (COG5713), Ycf33 (COG5715), LHCA5 (COG5743), PsaX (COG5745)
